# Oxidative phosphorylation - Microcystis panniformis
KEGG pathway mpk00190
Organism: Microcystis panniformis (Prokaryotes > Bacteria > Cyanobacteriota > Microcystis)
Projected from a reference pathway through KEGG orthologs, so not all of it need apply to this organism.
Class: Metabolism > Energy metabolism

Reactions:
Succinate + Quinone => Fumarate + Hydroquinone. Quinone + Succinate <=> Hydroquinone + Fumarate (R02164, EC 1.3.5.1). Catalysed by succinate dehydrogenase flavoprotein subunit: VL20_335; succinate dehydrogenase iron-sulfur subunit: VL20_1846; succinate dehydrogenase cytochrome b subunit: VL20_6054.
Ubiquinone + NADH + H+ => Ubiquinol + NAD+. Ubiquinone + NADH + H+ + 4 H+ <=> Ubiquinol + NAD+ + 4 H+ (R11945, EC 7.1.1.2). Catalysed by NAD(P)H-quinone oxidoreductase subunit 1: VL20_307; NAD(P)H-quinone oxidoreductase subunit 2: VL20_361; NAD(P)H-quinone oxidoreductase subunit 3: VL20_2368; NAD(P)H-quinone oxidoreductase subunit 4: VL20_1156, VL20_1391, VL20_4714, VL20_3614; NAD(P)H-quinone oxidoreductase subunit 4L: VL20_310; NAD(P)H-quinone oxidoreductase subunit 5: VL20_4932, VL20_4716, VL20_6092; NAD(P)H-quinone oxidoreductase subunit 6: VL20_309; NAD(P)H-quinone oxidoreductase subunit H: VL20_1606; NAD(P)H-quinone oxidoreductase subunit I: VL20_308; NAD(P)H-quinone oxidoreductase subunit J: VL20_2366; NAD(P)H-quinone oxidoreductase subunit K: VL20_2367; NAD(P)H-quinone oxidoreductase subunit L: VL20_5850; NAD(P)H-quinone oxidoreductase subunit M: VL20_1177; NAD(P)H-quinone oxidoreductase subunit N: VL20_1571; bidirectional [NiFe] hydrogenase diaphorase subunit: VL20_6195; bidirectional [NiFe] hydrogenase diaphorase subunit: VL20_6196; bidirectional [NiFe] hydrogenase diaphorase subunit: VL20_890.

Other genes on the map:
VL20_4957: NADH dehydrogenase [K03885; EC 1.6.5.9]
VL20_3860: Heme O synthase protoheme IX farnesyltransferase COX10-CtaB [K02257; EC 2.5.1.141]
VL20_3867: Cytochrome c oxidase polypeptide III [K02276; EC 7.1.1.9]
VL20_3861: Heme A synthase cytochrome oxidase biogenesis protein Cox15-CtaA [K02259; EC 1.17.99.9]
VL20_449: Cytochrome d ubiquinol oxidase subunit I [K00425; EC 7.1.1.7]
VL20_450: Cytochrome d ubiquinol oxidase subunit II [K00426; EC 7.1.1.7]
VL20_2964: ATP synthase alpha chain [K02111; EC 7.1.2.2, 7.2.2.1]
VL20_6180: ATP synthase beta chain [K02112; EC 7.1.2.2, 7.2.2.1]
VL20_2965: ATP synthase gamma chain [K02115]
VL20_2963: ATP synthase delta chain [K02113]
VL20_6181: ATP synthase epsilon chain [K02114]
VL20_2959: ATP synthase F0 sector subunit a [K02108]
VL20_2961: ATP synthase F0 sector subunit b' [K02109]
VL20_2962: ATP synthase F0 sector subunit b [K02109]
VL20_2960: ATP synthase F0 sector subunit c [K02110]
VL20_2650: Lead cadmium zinc and mercury transporting ATPase [K01535; EC 7.1.2.1]
VL20_3358: Inorganic pyrophosphatase [K01507; EC 3.6.1.1]
VL20_6215: Polyphosphate kinase [K00937; EC 2.7.4.1]

Modules complete in this genome:
NAD(P)H:quinone oxidoreductase, chloroplasts and cyanobacteria (M00145)
F-type ATPase, prokaryotes and chloroplasts (M00157)
